RNA biosynthesis > RNA polymerase II-dependent transcription > transcription co-activation > SAGA complex > component CHR5
Musa acuminata, MapMan bin assignment (PLAZA 5.0)

Identifier: 15.3.4.3.4
Parent bin: RNA biosynthesis > RNA polymerase II-dependent transcription > transcription co-activation > SAGA complex

Genes assigned to this bin (1):
- Ma08_g30050
